Cholesterol metabolism in Shigella sonnei FDAARGOS 128
Subsystem of AGORA2 Shigella sonnei FDAARGOS 128, a genome-scale metabolic model of Shigella sonnei FDAARGOS 128, version 2.01. It holds 4 reactions and 3 genes.

1. Dimethylallyltranstransferase (DMATT), EC 2.5.1.1
   Dimethylallyl diphosphate + Isopentenyl diphosphate => Geranyl diphosphate + Diphosphate  (cytosol)
   Genes: Shigella_sonnei_FDAARGOS_128__.RAST.CDS.3437 and unknown gene and Shigella_sonnei_FDAARGOS_128__.RAST.CDS.106 and unknown gene

2. Geranyltranstransferase (GRTT), EC 2.5.1.10
   Geranyl diphosphate + Isopentenyl diphosphate => Farnesyl diphosphate + Diphosphate  (cytosol)
   Genes: Shigella_sonnei_FDAARGOS_128__.RAST.CDS.3437 and unknown gene and Shigella_sonnei_FDAARGOS_128__.RAST.CDS.106 and unknown gene

3. Farnesyltranstransferase (FRTT), EC 2.5.1.29
   Farnesyl diphosphate + Isopentenyl diphosphate => 2-trans,6-trans,10-trans-geranylgeranyl diphosphate(3-) + Diphosphate  (cytosol)
   Genes: Shigella_sonnei_FDAARGOS_128__.RAST.CDS.106

4. Farnesyltranstransferase (Trans, Trans, Cis-Geranylgeranyl Diphosphate-Generating) (FT), EC 2.5.1.-
   Farnesyl diphosphate + Isopentenyl diphosphate => Diphosphate + trans,trans,cis-Geranylgeranyl diphosphate  (cytosol)
   Genes: Shigella_sonnei_FDAARGOS_128__.RAST.CDS.3655